L-leucine biosynthesis in Secundilactobacillus paracollinoides

Class: Amino-acid biosynthesis. Proteins placed by automatic annotation (unreviewed entries).

Sub-pathway: L-leucine from 3-methyl-2-oxobutanoate
Step 2 of 4: 3-isopropylmalate dehydratase (EC 4.2.1.33). Genes: leuC (AYR63_07155, A0A1B2IY26), leuD (AYR63_07150, A0A1B2IY44)
  (2R,3S)-3-isopropylmalate = (2S)-2-isopropylmalate [RHEA:32287]
Step 4 of 4: branched-chain-amino-acid transaminase (EC 2.6.1.42). Genes: AYR63_10795 (A0A1B2IZV8)
  L-isoleucine + 2-oxoglutarate = (S)-3-methyl-2-oxopentanoate + L-glutamate [RHEA:24801]
  L-valine + 2-oxoglutarate = 3-methyl-2-oxobutanoate + L-glutamate [RHEA:24813]
  L-leucine + 2-oxoglutarate = 4-methyl-2-oxopentanoate + L-glutamate [RHEA:18321]
